Pathway: Phenylalanine, tyrosine and tryptophan biosynthesis - Planococcus halotolerans
KEGG pathway play00400
Organism: Planococcus halotolerans (Prokaryotes > Bacteria > Bacilli > Planococcus)
The steps and any description are KEGG's general ones. This genome's genes are matched to them by orthology.
Class: Metabolism > Amino acid metabolism

[Shikimate pathway, phosphoenolpyruvate + erythrose-4P => chorismate (module M00022, complete in this genome)]
Step 1: Phosphoenolpyruvate + D-Erythrose 4-phosphate => 2-Dehydro-3-deoxy-D-arabino-heptonate 7-phosphate. Phosphoenolpyruvate + D-Erythrose 4-phosphate + H2O <=> 2-Dehydro-3-deoxy-D-arabino-heptonate 7-phosphate + Orthophosphate (R01826, EC 2.5.1.54). Catalysed by 3-deoxy-7-phosphoheptulonate synthase / chorismate mutase: aroF (DNR44_014305).
Step 2: 2-Dehydro-3-deoxy-D-arabino-heptonate 7-phosphate => 3-Dehydroquinate. 2-Dehydro-3-deoxy-D-arabino-heptonate 7-phosphate <=> 3-Dehydroquinate + Orthophosphate (R03083, EC 4.2.3.4). Catalysed by 3-dehydroquinate synthase: DNR44_011120.
Step 3: 3-Dehydroquinate <=> 3-Dehydroshikimate. 3-Dehydroquinate <=> 3-Dehydroshikimate + H2O (R03084, EC 4.2.1.10). Catalysed by 3-dehydroquinate dehydratase II: aroQ (DNR44_012830).
Step 4: 3-Dehydroshikimate <=> Shikimate. Shikimate + NADP+ <=> 3-Dehydroshikimate + NADPH + H+ (R02413, EC 1.1.1.25). Catalysed by shikimate dehydrogenase: aroE (DNR44_013230).
Step 5: Shikimate => Shikimate 3-phosphate. ATP + Shikimate <=> ADP + Shikimate 3-phosphate (R02412, EC 2.7.1.71). Catalysed by shikimate kinase: DNR44_012865.
Step 6: Shikimate 3-phosphate <=> 5-O-(1-Carboxyvinyl)-3-phosphoshikimate. Phosphoenolpyruvate + Shikimate 3-phosphate <=> Orthophosphate + 5-O-(1-Carboxyvinyl)-3-phosphoshikimate (R03460, EC 2.5.1.19). Catalysed by 3-phosphoshikimate 1-carboxyvinyltransferase: aroA (DNR44_011135).
Step 7: 5-O-(1-Carboxyvinyl)-3-phosphoshikimate => Chorismate. 5-O-(1-Carboxyvinyl)-3-phosphoshikimate <=> Chorismate + Orthophosphate (R01714, EC 4.2.3.5). Catalysed by chorismate synthase: aroC (DNR44_011115).

[Tryptophan biosynthesis, chorismate => tryptophan (module M00023, complete in this genome)]
Step 1: Chorismate => Anthranilate. Chorismate + Ammonia <=> Anthranilate + Pyruvate + H2O (R00985, EC 4.1.3.27). Catalysed by anthranilate synthase component I: trpE (DNR44_004705); anthranilate synthase component II: DNR44_004700. Alternatively: Chorismate + L-Glutamine <=> Anthranilate + Pyruvate + L-Glutamate (R00986, EC 4.1.3.27). Catalysed by anthranilate synthase component I: trpE; anthranilate synthase component II: DNR44_004700.
Step 2: Anthranilate <=> N-(5-Phospho-D-ribosyl)anthranilate. N-(5-Phospho-D-ribosyl)anthranilate + Diphosphate <=> Anthranilate + 5-Phospho-alpha-D-ribose 1-diphosphate (R01073, EC 2.4.2.18). Catalysed by anthranilate phosphoribosyltransferase: trpD (DNR44_001080).
Step 3: N-(5-Phospho-D-ribosyl)anthranilate <=> 1-(2-Carboxyphenylamino)-1-deoxy-D-ribulose 5-phosphate (R03509, EC 5.3.1.24). Catalysed by phosphoribosylanthranilate isomerase: trpB (DNR44_001070).
Step 4: 1-(2-Carboxyphenylamino)-1-deoxy-D-ribulose 5-phosphate <=> Indoleglycerol phosphate. 1-(2-Carboxyphenylamino)-1-deoxy-D-ribulose 5-phosphate <=> Indoleglycerol phosphate + CO2 + H2O (R03508, EC 4.1.1.48). Catalysed by indole-3-glycerol phosphate synthase: trpC (DNR44_001075).
Step 5: Indoleglycerol phosphate <=> L-Tryptophan. L-Serine + Indoleglycerol phosphate <=> L-Tryptophan + D-Glyceraldehyde 3-phosphate + H2O (R02722, EC 4.2.1.20). Catalysed by tryptophan synthase alpha chain: DNR44_001065; tryptophan synthase beta chain: trpB.

[Phenylalanine biosynthesis, chorismate => phenylpyruvate => phenylalanine (module M00024, partly present)]
Step 1: Chorismate <=> Prephenate (R01715, EC 5.4.99.5). Catalysed by chorismate mutase: aroH (DNR44_011125); chorismate mutase: DNR44_013435; 3-deoxy-7-phosphoheptulonate synthase / chorismate mutase: aroF.
Step 2: Prephenate => Phenylpyruvate. Prephenate <=> Phenylpyruvate + H2O + CO2 (R01373, EC 4.2.1.51). Catalysed by prephenate dehydratase: pheA (DNR44_013430).
Step 3: Phenylpyruvate <=> L-Phenylalanine. L-Phenylalanine + 2-Oxoglutarate <=> Phenylpyruvate + L-Glutamate (R00694, EC 2.6.1.1, 2.6.1.9). Catalysed by aspartate aminotransferase: DNR44_011240; histidinol-phosphate aminotransferase: DNR44_002090.

[Tyrosine biosynthesis, chorismate => HPP => tyrosine (module M00025, partly present)]
Step 1: Chorismate <=> Prephenate. Reaction R01715 (aroH, DNR44_013435, aroF), as in step 1 of module M00024.
Step 2: Prephenate <=> 3-(4-Hydroxyphenyl)pyruvate. Prephenate + NAD+ <=> 3-(4-Hydroxyphenyl)pyruvate + CO2 + NADH + H+ (R01728, EC 1.3.1.12). Catalysed by prephenate dehydrogenase: DNR44_011130.
Step 3: 3-(4-Hydroxyphenyl)pyruvate <=> L-Tyrosine. L-Tyrosine + 2-Oxoglutarate <=> 3-(4-Hydroxyphenyl)pyruvate + L-Glutamate (R00734, EC 2.6.1.1, 2.6.1.9). Catalysed by aspartate aminotransferase: DNR44_011240; histidinol-phosphate aminotransferase: DNR44_002090.

[Further reactions]
L-Arogenate => L-Phenylalanine. L-Arogenate <=> L-Phenylalanine + H2O + CO2 (R00691, EC 4.2.1.51). Catalysed by prephenate dehydratase: pheA.
Indoleglycerol phosphate <=> Indole. Indoleglycerol phosphate <=> Indole + D-Glyceraldehyde 3-phosphate (R02340, EC 4.2.1.20). Catalysed by tryptophan synthase alpha chain: DNR44_001065; tryptophan synthase beta chain: trpB.
Indole => L-Tryptophan. L-Serine + Indole <=> L-Tryptophan + H2O (R00674, EC 4.2.1.20). Catalysed by tryptophan synthase alpha chain: DNR44_001065; tryptophan synthase beta chain: trpB.

[Compounds on the reference map, across all species]
Phosphoenolpyruvate; L-Tryptophan; L-Phenylalanine; L-Tyrosine; Anthranilate; 5-Phospho-alpha-D-ribose 1-diphosphate; Phenylpyruvate; 3,4-Dihydroxybenzoate; Chorismate; Prephenate; D-Erythrose 4-phosphate; Quinate; D-Fructose 1,6-bisphosphate; L-Aspartate 4-semialdehyde; Indole; Shikimate; 3-Hydroxybenzoate; L-Arogenate; 3-Dehydroquinate; D-Fructose 1-phosphate; 3-(4-Hydroxyphenyl)pyruvate; 5-O-(1-Carboxyvinyl)-3-phosphoshikimate; 1-(2-Carboxyphenylamino)-1-deoxy-D-ribulose 5-phosphate; 3-Dehydroshikimate; Shikimate 3-phosphate; Indoleglycerol phosphate; N-(5-Phospho-D-ribosyl)anthranilate; 2-Dehydro-3-deoxy-D-arabino-heptonate 7-phosphate; 6-Deoxy-5-ketofructose 1-phosphate; 2-Amino-3,7-dideoxy-D-threo-hept-6-ulosonic acid; L-Homophenylalanine; 2-Oxo-4-phenylbutyric acid; 2-Benzylmalic acid; 3-Benzylmalic acid; (4R,5R)-4,5-Dihydroxycyclohexa-1(6),2-diene-1-carboxylate

[Modules complete in this genome]
Shikimate pathway, phosphoenolpyruvate + erythrose-4P => chorismate (M00022)
Tryptophan biosynthesis, chorismate => tryptophan (M00023)

[Related pathways]
Glycolysis / Gluconeogenesis; Pentose phosphate pathway; Ubiquinone and other terpenoid-quinone biosynthesis; Tyrosine metabolism; Phenylalanine metabolism; Benzoate degradation; Tryptophan metabolism; Carbon fixation by Calvin cycle; Folate biosynthesis
